Organism: Chryseobacterium defluvii. Proteins placed by automatic annotation (unreviewed entries).

Sub-pathway: L-glutamate from L-proline
Step 2 of 2: L-glutamate gamma-semialdehyde dehydrogenase (EC 1.2.1.88). Genes: BCF58_0826 (A0A495SMZ9), HNP38_001185 (A0A840KEE4)
  L-glutamate 5-semialdehyde + NAD(+) + H2O = L-glutamate + NADH + 2 H(+) [RHEA:30235]

Pathway: L-proline degradation into L-glutamate (amino-acid degradation) in Chryseobacterium defluvii.
